Triacylglycerol biosynthesis in Streptomyces longwoodensis

Class: Glycerolipid metabolism. Proteins placed by automatic annotation (unreviewed entries).

Member: diacylglycerol O-acyltransferase (EC 2.3.1.20). Genes: AQJ30_13745 (A0A101QYS2)
  an acyl-CoA + a 1,2-diacyl-sn-glycerol = a triacyl-sn-glycerol + CoA [RHEA:10868]
